Base excision repair - Bifidobacterium dentium Bd1
KEGG pathway bde03410
Organism: Bifidobacterium dentium Bd1 (Prokaryotes > Bacteria > Actinomycetota > Bifidobacterium)
Projected from a reference pathway through KEGG orthologs, so not all of it need apply to this organism.
Class: Genetic Information Processing > Replication and repair

## Genes
* nth (BDP_1974): endonuclease III [K10773; EC 3.2.2.-, 4.2.99.18]
* ung (BDP_0770): ung Uracil-DNA glycosylase [K03648; EC 3.2.2.27]
* mutY (BDP_1784): A/G-specific adenine DNA glycosylase [K03575; EC 3.2.2.31]
* BDP_1633: DNA-3-methyladenine glycosylase [K03652; EC 3.2.2.21]
* xth (BDP_1487): xth Exodeoxyribonuclease III [K01142; EC 3.1.11.2]
* polA (BDP_0991): DNA polymerase I [K02335; EC 2.7.7.7]
* BDP_1330: NAD-dependent DNA ligase [K01972; EC 6.5.1.2]
